Riboflavin biosynthesis in Micromonospora halophytica

Class: Cofactor biosynthesis. Proteins placed by automatic annotation (unreviewed entries).

Sub-pathway: 2-hydroxy-3-oxobutyl phosphate from D-ribulose 5-phosphate
Step 1 of 1: 3,4-dihydroxy-2-butanone-4-phosphate synthase (EC 4.1.99.12); GTP cyclohydrolase II (EC 3.5.4.25). Genes: ribBA (GA0070560_12256, A0A1C5J5X4)
  D-ribulose 5-phosphate = (2S)-2-hydroxy-3-oxobutyl phosphate + formate + H(+) [RHEA:18457]
  GTP + 4 H2O = 2,5-diamino-6-hydroxy-4-(5-phosphoribosylamino)-pyrimidine + formate + 2 phosphate + 3 H(+) [RHEA:23704]

Sub-pathway: 5-amino-6-(D-ribitylamino)uracil from GTP
Step 1 of 4: GTP cyclohydrolase II (EC 3.5.4.25). Genes: GA0070560_104291 (A0A1C5HJC0)
  GTP + 4 H2O = 2,5-diamino-6-hydroxy-4-(5-phosphoribosylamino)-pyrimidine + formate + 2 phosphate + 3 H(+) [RHEA:23704]
Step 2 of 4: diaminohydroxyphosphoribosylaminopyrimidine deaminase (EC 3.5.4.26); 5-amino-6-(5-phosphoribosylamino)uracil reductase (EC 1.1.1.193). Genes: GA0070560_12259 (A0A1C5J6W8)
  2,5-diamino-6-hydroxy-4-(5-phosphoribosylamino)-pyrimidine + H2O + H(+) = 5-amino-6-(5-phospho-D-ribosylamino)uracil + NH4(+) [RHEA:21868]
  5-amino-6-(5-phospho-D-ribitylamino)uracil + NADP(+) = 5-amino-6-(5-phospho-D-ribosylamino)uracil + NADPH + H(+) [RHEA:17845]

Sub-pathway: riboflavin from 2-hydroxy-3-oxobutyl phosphate and 5-amino-6-(D-ribitylamino)uracil
Step 1 of 2: 6,7-dimethyl-8-ribityllumazine synthase (EC 2.5.1.78). Genes: ribH (GA0070560_12255, A0A1C5J5R5)
  (2S)-2-hydroxy-3-oxobutyl phosphate + 5-amino-6-(D-ribitylamino)uracil = 6,7-dimethyl-8-(1-D-ribityl)lumazine + phosphate + 2 H2O + H(+) [RHEA:26152]
